A KEGG organism pathway
Organism: Loigolactobacillus coryniformis subsp. torquens (Prokaryotes > Bacteria > Bacilli > Loigolactobacillus)
Projected from a reference pathway through KEGG orthologs, so not all of it need apply to this organism.

Reaction sequence 1
Step 1: Acetyl-CoA <=> Acetyl phosphate. Acetyl-CoA + Orthophosphate <=> CoA + Acetyl phosphate (R00230, EC 2.3.1.8). Catalysed by phosphate acetyltransferase: LC20004_04775.
Step 2: Acetyl phosphate <=> Acetate. ATP + Acetate <=> ADP + Acetyl phosphate (R00315, EC 2.7.2.1). Catalysed by acetate kinase: LC20004_00840, LC20004_04090, LC20004_04945.

This pathway is Taurine and hypotaurine metabolism - Loigolactobacillus coryniformis subsp. torquens.
KEGG pathway lcy00430
Class: Metabolism > Metabolism of other amino acids

Modules complete in this genome
* Phosphate acetyltransferase-acetate kinase pathway, acetyl-CoA => acetate (M00579)
